UMP biosynthesis via salvage pathway in Alicyclobacillus sacchari

Class: Pyrimidine metabolism. Proteins placed by automatic annotation (unreviewed entries).

Sub-pathway: UMP from uracil
Step 1 of 1: uracil phosphoribosyltransferase (EC 2.4.2.9). Genes: upp (C7445_103147, A0A4R8LSN5)
  UMP + diphosphate = 5-phospho-alpha-D-ribose 1-diphosphate + uracil [RHEA:13017]
